MapMan bin: Photosynthesis > photophosphorylation > Cytb6/f to PS-I electron carriers > cytochrome hemoprotein (Cytc6a)
Species: Coffea canephora
Database: MapMan bin assignment (PLAZA 5.0)
Identifier: 1.1.3.2
Parent bin: Photosynthesis > photophosphorylation > Cytb6/f to PS-I electron carriers

Genes assigned to this bin (1):
- Cc09_g06180
